Lipopolysaccharide biosynthesis in Methylocaldum marinum

Class: Bacterial outer membrane biogenesis. Proteins placed by automatic annotation (unreviewed entries).

Member: 3-deoxy-8-phosphooctulonate synthase (EC 2.5.1.55). Genes: kdsA (sS8_1800, A0A250KQE6)
  D-arabinose 5-phosphate + phosphoenolpyruvate + H2O = 3-deoxy-alpha-D-manno-2-octulosonate-8-phosphate + phosphate [RHEA:14053]
